L-leucine degradation in Echeneis naucrates

Class: Amino-acid degradation. Proteins placed by automatic annotation (unreviewed entries).

Sub-pathway: (S)-3-hydroxy-3-methylglutaryl-CoA from 3-isovaleryl-CoA
Step 1 of 3: isovaleryl-CoA dehydrogenase (EC 1.3.8.4); short-chain acyl-CoA dehydrogenase (EC 1.3.8.1). Genes: ivd (A0A665VTA2)
  3-methylbutanoyl-CoA + oxidized [electron-transfer flavoprotein] + H(+) = 3-methylbut-2-enoyl-CoA + reduced [electron-transfer flavoprotein] [RHEA:12276]
  butanoyl-CoA + oxidized [electron-transfer flavoprotein] + H(+) = (2E)-butenoyl-CoA + reduced [electron-transfer flavoprotein] [RHEA:24004]
  hexanoyl-CoA + oxidized [electron-transfer flavoprotein] + H(+) = (2E)-hexenoyl-CoA + reduced [electron-transfer flavoprotein] [RHEA:43464]
  pentanoyl-CoA + oxidized [electron-transfer flavoprotein] + H(+) = (2E)-pentenoyl-CoA + reduced [electron-transfer flavoprotein] [RHEA:43456]
Step 1 of 3: isovaleryl-CoA dehydrogenase (EC 1.3.8.4); short-chain acyl-CoA dehydrogenase (EC 1.3.8.1). Genes: ivd (A0A665VT97)
  3-methylbutanoyl-CoA + oxidized [electron-transfer flavoprotein] + H(+) = 3-methylbut-2-enoyl-CoA + reduced [electron-transfer flavoprotein] [RHEA:12276]
  pentanoyl-CoA + oxidized [electron-transfer flavoprotein] + H(+) = (2E)-pentenoyl-CoA + reduced [electron-transfer flavoprotein] [RHEA:43456]
  hexanoyl-CoA + oxidized [electron-transfer flavoprotein] + H(+) = (2E)-hexenoyl-CoA + reduced [electron-transfer flavoprotein] [RHEA:43464]
  butanoyl-CoA + oxidized [electron-transfer flavoprotein] + H(+) = (2E)-butenoyl-CoA + reduced [electron-transfer flavoprotein] [RHEA:24004]
Step 2 of 3: methylcrotonoyl-CoA carboxylase (EC 6.4.1.4). Genes: si:ch211-198n5.11 (A0A665T815), mccc2 (A0A665VXC3)
  3-methylbut-2-enoyl-CoA + hydrogencarbonate + ATP = 3-methyl-(2E)-glutaconyl-CoA + ADP + phosphate + H(+) [RHEA:13589]
